Organism: Cyprinus carpio. Proteins placed by automatic annotation (unreviewed entries).

Sub-pathway: betaine aldehyde from choline (cytochrome c reductase route)
Step 1 of 1: choline dehydrogenase (EC 1.1.99.1). Genes: ENSCCRG00010038180.1 (A0A8C1N6S5)
  choline + A = betaine aldehyde + AH2 [RHEA:17433]

Pathway: betaine biosynthesis via choline pathway (amine and polyamine biosynthesis) in Cyprinus carpio.
